A KEGG organism pathway
Organism: Shouchella clausii (Prokaryotes > Bacteria > Bacilli > Shouchella)
Genes are placed on KEGG's reference pathway by orthology. The organism may not use every step.

## Interactions and regulation (reference wiring, genes placed by orthology)
- Key: -> activation, -| inhibition, => induced expression, =| repressed expression, --- binding, -+- dissociation, ..> indirect effect, -/- lost interaction, ... state change.
- luxS is linked to R-THMF (relation type not given)
- spo0F -> spo0A (phosphorylation)
- spo0B -> spo0A (phosphorylation)
- ABC3560 [plcR] => ABC3560 [plcR]; ABC0762 [nprR]
- ABC1206 [nisK]/ABC3552 [nisK] -> ABC1207 [nisR]/ABC3553 [nisR] (phosphorylation)
- ABC1207 [nisR]/ABC3553 [nisR] => ABC3559 [lanB]; ABC3558 [lanC]; ABC1206 [nisK]/ABC3552 [nisK]; ABC1207 [nisR]/ABC3553 [nisR]; ABC1210 [nisF]; ABC1209 [nisE]; ABC1208 [nisG]

## Genes
- luxS (ABC2915): S-ribosylhomocysteinase [K07173; EC 4.4.1.21]
- ABC2183: host factor-1 protein [K03666]
- trpE (ABC1895): anthranilate synthase component I. [K01657; EC 4.1.3.27]
- ABC3204: spermidine/putrescine ABC transporter substrate-binding protein [K02055]
- ABC3207: spermidine/putrescine ABC transporter permease [K02053]
- ABC3206: spermidine/putrescine ABC transporter permease [K02054]
- ABC3208: spermidine/putrescine ABC transporter ATP-binding protein [K02052]
- pelB (ABC0063): pectate lyase [K01728; EC 4.2.2.2]
- lcfA (ABC2673): long-chain-fatty-acid--CoA ligase [K01897; EC 6.2.1.3]
- ABC0320: mannan endo-1,4-beta-mannosidase [K01218; EC 3.2.1.78]
- ribG (ABC3987): riboflavin biosynthesis protein RibD [K11752; EC 3.5.4.26, 1.1.1.193]
- ABC0033: oligopeptide ABC transporter substrate-binding protein [K02035]
- ABC0234: dipeptide/oligopeptide/nickel ABC transporter substrate-binding protein [K02035]
- ABC0237: oligopeptide ABC transporter substrate-binding protein [K02035]
- ABC0564: oligopeptide ABC transporter substrate-binding protein [K02035]
- ABC1219: oligopeptide ABC transporter substrate-binding protein [K02035]
- ABC1240: oligopeptide ABC transporter substrate-binding protein [K02035]
- ABC1605: oligopeptide ABC transporter substrate-binding protein [K02035]
- ABC2414: oligopeptide ABC transporter substrate-binding protein [K02035]
- ABC3090: oligopeptide ABC transporter substrate-binding protein [K02035]
- ABC3661: oligopeptide ABC transporter substrate-binding protein [K02035]
- ABC4066: oligopeptide ABC transporter substrate-binding protein [K02035]
- ABC0031: oligopeptide ABC transporter permease [K02033]
- ABC0233: dipeptide/oligopeptide/nickel ABC transporter permease [K02033]
- ABC0565: oligopeptide ABC transporter permease [K02033]
- ABC1241: oligopeptide ABC transporter permease [K02033]
- ABC1609: oligopeptide ABC transporter permease [K02033]
- ABC2413: oligopeptide ABC transporter permease [K02033]
- ABC3660: oligopeptide ABC transporter permease [K02033]
- ABC4065: oligopeptide ABC transporter permease [K02033]
- ABC0032: oligopeptide ABC transporter permease [K02034]
- ABC0232: dipeptide/oligopeptide/nickel ABC transporter permease [K02034]
- ABC0566: oligopeptide ABC transporter permease [K02034]
- ABC1242: oligopeptide ABC transporter permease [K02034]
- ABC1608: oligopeptide ABC transporter permease [K02034]
- ABC2412: oligopeptide ABC transporter permease [K02034]
- ABC3091: oligopeptide ABC transporter permease [K02034]
- ABC3092: oligopeptide ABC transporter permease [K02034]
- ABC3659: oligopeptide ABC transporter permease [K02034]
- ABC4064: oligopeptide ABC transporter permease [K02034]
- ABC0030: oligopeptide ABC transporter ATP-binding protein [K02031]
- ABC0231: dipeptide/oligopeptide/nickel ABC transporter ATP-binding protein [K02031]
- ABC0567: oligopeptide ABC transporter ATP-binding protein [K02031]
- ABC1238: oligopeptide ABC transporter ATP-binding protein [K02031]
- ABC1607: oligopeptide ABC transporter ATP-binding protein [K02031]
- ABC2416: oligopeptide ABC transporter ATP-binding protein [K02031]
- ABC3094: oligopeptide ABC transporter ATP-binding protein [K02031]
- ABC3658: oligopeptide ABC transporter ATP-binding protein [K02031]
- ABC4063: oligopeptide ABC transporter ATP-binding protein [K02031]
- ABC0029: oligopeptide ABC transporter ATP-binding protein [K02032]
- ABC0568: oligopeptide ABC transporter ATP-binding protein [K02032]
- ABC0783: oligopeptide ABC transporter ATP-binding protein [K02032]
- ABC1239: oligopeptide ABC transporter ATP-binding protein [K02032]
- ABC1606: oligopeptide ABC transporter ATP-binding protein [K02032]
- ABC2415: oligopeptide ABC transporter ATP-binding protein [K02032]
- ABC3093: oligopeptide ABC transporter ATP-binding protein [K02032]
- ABC3657: oligopeptide ABC transporter ATP-binding protein [K02032]
- ABC4062: oligopeptide ABC transporter ATP-binding protein [K02032]
- ABC3913: stage III sporulation protein J [K03217]
- spoIIIJ (ABC4119): stage III sporulation protein J [K03217]
- secE (ABC0135): preprotein translocase subunit E [K03073]
- secG (ABC3008): preprotein translocase subunit G [K03075]
- secY (ABC0170): preprotein translocase subunit Y [K03076]
- ABC1559: preprotein translocase YajC subunit [K03210]
- secA (ABC3068): preprotein translocase subunit A [K03070; EC 7.4.2.8]
- ftsY (ABC2296): signal recognition particle GTPase [K03110]
- ffh (ABC2294): signal recognition particle GTPase [K03106; EC 3.6.5.4]
- degU (ABC3086): two-component response regulator of extracellular degradative enzyme [K07692]
- spo0F (ABC3884): stage 0 sporulation protein F [K02490]
- spo0B (ABC1541): stage 0 sporulation protein B [K06375; EC 2.7.-.-]
- spo0A (ABC2457): stage 0 sporulation protein A [K07699]
- ABC3560: transcriptional regulator [K20391]
- ABC0762: transcriptional activator [K20480]
- ABC3559: lantibiotic biosynthesis protein [K20483; EC 3.13.2.4]
- ABC3558: lantibiotic biosynthesis protein [K20484; EC 3.13.2.4]
- ABC1206: two-component sensor histidine kinase [K20487; EC 2.7.13.3]
- ABC3552: two-component sensor histidine kinase [K20487; EC 2.7.13.3]
- ABC1207: two-component response regulator [K20488]
- ABC3553: two-component response regulator [K20488]
- ABC1210: lantibiotic ABC transporter ATP-binding protein [K20490]
- ABC1209: lantibiotic ABC transporter permease [K20491]
- ABC1208: lantibiotic ABC transporter permease [K20492]

This pathway is Quorum sensing - Shouchella clausii.
KEGG pathway bcl02024
Class: Cellular Processes > Cellular community - prokaryotes
